Cobalamin transport and metabolism - Streptomyces mirabilis
KEGG pathway smib04980
Organism: Streptomyces mirabilis (Prokaryotes > Bacteria > Actinomycetota > Streptomyces)
The steps and any description are KEGG's general ones. This genome's genes are matched to them by orthology.
Only part of this genome's gene assignments is listed here.
Class: Organismal Systems > Digestive system

[Interactions and regulation (reference wiring, genes placed by orthology)]
* SMIR_10845 [MMAB] activates Cob(II)alamin by binding.
* Cobamide coenzyme binds meaB.

[Genes]
* metH (SMIR_31360): 5-methyltetrahydrofolate--homocysteine methyltransferase [K00548; EC 2.1.1.13]
* SMIR_10845: cob(I)alamin adenosyltransferase [K00798; EC 2.5.1.17]
* meaB (SMIR_10740): GTPase [K07588; EC 3.6.5.-]
